A KEGG organism pathway
Organism: Campylobacter upsaliensis (Prokaryotes > Bacteria > Campylobacterota > Campylobacter)
The steps and any description are KEGG's general ones. This genome's genes are matched to them by orthology.

## Genes
* dnaQ (CUP3940_0727): DNA polymerase III, epsilon subunit [K02342; EC 2.7.7.7]
* dnaE (CUP3940_0040): DNA polymerase III, alpha subunit [K02337; EC 2.7.7.7]
* dnaX (CUP3940_1065): DNA polymerase III, gamma and tau subunits [K02343; EC 2.7.7.7]
* holB (CUP3940_0582): DNA polymerase III, delta prime subunit [K02341; EC 2.7.7.7]
* holA (CUP3940_0755): DNA polymerase III, delta subunit [K02340; EC 2.7.7.7]
* dnaN (CUP3940_0002): DNA polymerase III, beta subunit [K02338; EC 2.7.7.7]
* dnaB (CUP3940_1075): replicative DNA helicase [K02314; EC 5.6.2.3]
* dnaG (CUP3940_0303): DNA primase [K02316; EC 2.7.7.101]
* CUP3940_0383: DNA primase [K02316; EC 2.7.7.101]
* ssb (CUP3940_0429): single-stranded DNA binding protein [K03111]
* rnhA (CUP3940_0305): ribonuclease HI [K03469; EC 3.1.26.4]
* rnhB (CUP3940_0135): ribonuclease HII [K03470; EC 3.1.26.4]
* ligA (CUP3940_0584): DNA ligase, NAD-dependent [K01972; EC 6.5.1.2]

The pathway described above: DNA replication - Campylobacter upsaliensis
KEGG pathway cux03030
Class: Genetic Information Processing > Replication and repair
